Organism: Utricularia gibba
Source: MapMan bin assignment (PLAZA 5.0)

Genes assigned to this bin (1):
- unitig_26.g9360

MapMan bin: Nutrient uptake > phosphorus assimilation > phosphate homeostasis > E2 ubiquitin-conjugating protein (PHO2)
Identifier: 25.3.3.1
Parent bin: Nutrient uptake > phosphorus assimilation > phosphate homeostasis
